L-methionine biosynthesis via salvage pathway in Alcanivorax profundi

Class: Amino-acid biosynthesis. Proteins placed by automatic annotation (unreviewed entries).

Sub-pathway: L-methionine from S-methyl-5-thio-alpha-D-ribose 1-phosphate
Step 1 of 6: S-methyl-5-thioribose-1-phosphate isomerase (EC 5.3.1.23). Genes: mtnA (D4A39_04545, A0A418Y3R1)
  5-(methylsulfanyl)-alpha-D-ribose 1-phosphate = 5-(methylsulfanyl)-D-ribulose 1-phosphate [RHEA:19989]
  5-deoxy-alpha-D-ribose 1-phosphate = 5-deoxy-D-ribulose 1-phosphate [RHEA:61296]
Step 2 of 6: methylthioribulose 1-phosphate dehydratase (EC 4.2.1.109). Genes: mtnB (D4A39_04550, A0A418Y3I7)
  5-(methylsulfanyl)-D-ribulose 1-phosphate = 5-methylsulfanyl-2,3-dioxopentyl phosphate + H2O [RHEA:15549]
Step 3 of 6: acireductone synthase (EC 3.1.3.77). Genes: mtnC (D4A39_04560, A0A418Y3N6)
  5-methylsulfanyl-2,3-dioxopentyl phosphate + H2O = 1,2-dihydroxy-5-(methylsulfanyl)pent-1-en-3-one + phosphate [RHEA:21700]
Step 5 of 6: acireductone dioxygenase (Fe(2+)-requiring) (EC 1.13.11.54); acireductone dioxygenase (Ni(2+)-requiring) (EC 1.13.11.53). Genes: mtnD (D4A39_04555, A0A418Y3I2)
  1,2-dihydroxy-5-(methylsulfanyl)pent-1-en-3-one + O2 = 4-methylsulfanyl-2-oxobutanoate + formate + 2 H(+) [RHEA:24504]
  1,2-dihydroxy-5-(methylsulfanyl)pent-1-en-3-one + O2 = 3-(methylsulfanyl)propanoate + CO + formate + 2 H(+) [RHEA:14161]
